Organism: Nicotiana tomentosiformis
Source: PlantRegMap

Genes with the motif in their promoter (497):
LOC104084477, LOC104084584, LOC104084806, LOC104084853, LOC104084960, LOC104085071, LOC104085145, LOC104085271, LOC104085322, LOC104085323, LOC104085324, LOC104085471, LOC104085512, LOC104085535, LOC104085593, LOC104085644, LOC104085824, LOC104085989, LOC104085990, LOC104085991, LOC104085997, LOC104086080, LOC104086129, LOC104086196, LOC104086202,
LOC104086216, LOC104086268, LOC104086414, LOC104086438, LOC104086676, LOC104086783, LOC104086875, LOC104086876, LOC104086986, LOC104087014, LOC104087018, LOC104087045, LOC104087091, LOC104087129, LOC104087176, LOC104087336, LOC104087343, LOC104087354, LOC104087374, LOC104087376, LOC104087406, LOC104087445, LOC104087533, LOC104087774, LOC104087779,
LOC104087873, LOC104087941, LOC104088066, LOC104088147, LOC104088317, LOC104088332, LOC104088357, LOC104088376, LOC104088438, LOC104088527, LOC104088559, LOC104088581, LOC104088622, LOC104088818, LOC104088889, LOC104089077, LOC104089203, LOC104089256, LOC104089327, LOC104089342, LOC104089400, LOC104089540, LOC104089546, LOC104089581, LOC104089618,
LOC104089686, LOC104089715, LOC104089716, LOC104089809, LOC104089849, LOC104089881, LOC104089993, LOC104090059, LOC104090206, LOC104090267, LOC104090306, LOC104090458, LOC104090606, LOC104090732, LOC104090746, LOC104090820, LOC104090856, LOC104090890, LOC104090917, LOC104090919, LOC104090934, LOC104091046, LOC104091064, LOC104091129, LOC104091330,
LOC104091357, LOC104091482, LOC104091627, LOC104091693, LOC104091880, LOC104091979, LOC104091981, LOC104092156, LOC104092167, LOC104092180, LOC104092244, LOC104092318, LOC104092356, LOC104092384, LOC104092443, LOC104092471, LOC104092526, LOC104092627, LOC104092628, LOC104092722, LOC104092757, LOC104092779, LOC104092810, LOC104093050, LOC104093322,
LOC104093458, LOC104093836, LOC104093996, LOC104094033, LOC104094167, LOC104094188, LOC104094193, LOC104094248, LOC104094378, LOC104094387, LOC104094392, LOC104094438, LOC104094477, LOC104094802, LOC104094812, LOC104094922, LOC104094933, LOC104094946, LOC104094971, LOC104095394, LOC104095405, LOC104095423, LOC104095494, LOC104095653, LOC104095667,
LOC104095685, LOC104095743, LOC104095824, LOC104095836, LOC104095837, LOC104095863, LOC104096036, LOC104096121, LOC104096286, LOC104096320, LOC104096374, LOC104096546, LOC104096569, LOC104096575, LOC104096688, LOC104096760, LOC104096902, LOC104097049, LOC104097315, LOC104097521, LOC104097528, LOC104097569, LOC104097571, LOC104097587, LOC104097642,
LOC104097649, LOC104097690, LOC104097762, LOC104097854, LOC104097921, LOC104097980, LOC104098003, LOC104098079, LOC104098137, LOC104098273, LOC104098293, LOC104098348, LOC104098381, LOC104098470, LOC104098488, LOC104098529, LOC104098575, LOC104098606, LOC104098664, LOC104098757, LOC104099140, LOC104099206, LOC104099382, LOC104099482, LOC104099548,
LOC104099616, LOC104099749, LOC104099971, LOC104100115, LOC104100159, LOC104100171, LOC104100365, LOC104100374, LOC104100520, LOC104100613, LOC104100615, LOC104100655, LOC104100662, LOC104100679, LOC104100710, LOC104100815, LOC104100861, LOC104100883, LOC104100922, LOC104100925, LOC104100926, LOC104100936, LOC104101045, LOC104101110, LOC104101136,
LOC104101182, LOC104101213, LOC104101312, LOC104101382, LOC104101436, LOC104101516, LOC104101533, LOC104101572, LOC104101830, LOC104101846, LOC104101850, LOC104101903, LOC104101980, LOC104102107, LOC104102220, LOC104102284, LOC104102338, LOC104102353, LOC104102395, LOC104102472, LOC104102505, LOC104102652, LOC104102669, LOC104102672, LOC104102753,
LOC104102764, LOC104102787, LOC104102833, LOC104102930, LOC104102945, LOC104103074, LOC104103133, LOC104103263, LOC104103436, LOC104103455, LOC104103724, LOC104103826, LOC104103967, LOC104104018, LOC104104195, LOC104104204, LOC104104206, LOC104104584, LOC104104594, LOC104104800, LOC104104817, LOC104104866, LOC104104882, LOC104104911, LOC104104959,
LOC104104985, LOC104105015, LOC104105080, LOC104105245, LOC104105250, LOC104105407, LOC104105471, LOC104105485, LOC104105512, LOC104105588, LOC104105591, LOC104105825, LOC104105867, LOC104105940, LOC104105952, LOC104106033, LOC104106074, LOC104106159, LOC104106220, LOC104106263, LOC104106293, LOC104106556, LOC104106616, LOC104106624, LOC104106687,
LOC104106825, LOC104106962, LOC104107035, LOC104107056, LOC104107065, LOC104107096, LOC104107137, LOC104107163, LOC104107168, LOC104107233, LOC104107237, LOC104107281, LOC104107348, LOC104107448, LOC104107535, LOC104107573, LOC104107697, LOC104107699, LOC104107846, LOC104108216, LOC104108242, LOC104108283, LOC104108287, LOC104108310, LOC104108335,
LOC104108368, LOC104108602, LOC104108616, LOC104108643, LOC104108670, LOC104108686, LOC104108870, LOC104108942, LOC104109045, LOC104109081, LOC104109106, LOC104109142, LOC104109150, LOC104109175, LOC104109272, LOC104109397, LOC104109469, LOC104109526, LOC104109562, LOC104109636, LOC104109802, LOC104109848, LOC104109849, LOC104109920, LOC104110102,
LOC104110270, LOC104110279, LOC104110321, LOC104110332, LOC104110401, LOC104110451, LOC104110454, LOC104110733, LOC104110801, LOC104110816, LOC104110991, LOC104111002, LOC104111241, LOC104111262, LOC104111403, LOC104111424, LOC104111507, LOC104111539, LOC104111613, LOC104111809, LOC104111877, LOC104111991, LOC104112209, LOC104112281, LOC104112329,
LOC104112412, LOC104112433, LOC104112453, LOC104112470, LOC104112478, LOC104112523, LOC104112536, LOC104112734, LOC104112751, LOC104112859, LOC104112926, LOC104112927, LOC104113416, LOC104113417, LOC104113557, LOC104113567, LOC104113601, LOC104113681, LOC104113688, LOC104113717, LOC104113839, LOC104113872, LOC104113913, LOC104113949, LOC104114049,
LOC104114114, LOC104114190, LOC104114230, LOC104114279, LOC104114311, LOC104114426, LOC104114683, LOC104114861, LOC104115151, LOC104115197, LOC104115216, LOC104115335, LOC104115480, LOC104115519, LOC104115523, LOC104115795, LOC104115804, LOC104115858, LOC104115864, LOC104115917, LOC104115934, LOC104116014, LOC104116085, LOC104116163, LOC104116189,
LOC104116353, LOC104116398, LOC104116435, LOC104116529, LOC104116567, LOC104116580, LOC104116591, LOC104116929, LOC104117104, LOC104117218, LOC104117416, LOC104117529, LOC104117723, LOC104117790, LOC104117889, LOC104117891, LOC104118132, LOC104118270, LOC104118281, LOC104118284, LOC104118326, LOC104118391, LOC104118577, LOC104118727, LOC104118758,
LOC104118783, LOC104118815, LOC104118843, LOC104118864, LOC104118932, LOC104118962, LOC104118969, LOC104119032, LOC104119123, LOC104119164, LOC104119414, LOC104119433, LOC104119488, LOC104119498, LOC104119556, LOC104119619, LOC104119668, LOC104119759, LOC104119850, LOC104119883, LOC104119978, LOC104120120, LOC104120292, LOC104120305, LOC104120323,
LOC104120336, LOC104120428, LOC104120445, LOC104120512, LOC104120751, LOC104120760, LOC104120762, LOC104120872, LOC104121022, LOC104121065, LOC104121072, LOC104121117, LOC104121195, LOC104121226, LOC104121255, LOC104121455, LOC104121596, TRNAC-ACA, TRNAK-CUU, TRNAR-ACG, TRNAS-AGA, trnR

Regulon: LOC104084747 targets
